Organism: Methylophaga frappieri. Proteins placed by automatic annotation (unreviewed entries).

Member: apolipoprotein N-acyltransferase (EC 2.3.1.269). Genes: lnt (Q7C_1795, I1YJ43)
  N-terminal S-1,2-diacyl-sn-glyceryl-L-cysteinyl-[lipoprotein] + a glycerophospholipid = N-acyl-S-1,2-diacyl-sn-glyceryl-L-cysteinyl-[lipoprotein] + a 2-acyl-sn-glycero-3-phospholipid + H(+) [RHEA:48228]

Pathway: lipoprotein biosynthesis (N-acyl transfer) (protein modification) in Methylophaga frappieri.
